A KEGG organism pathway
Organism: Bacteroides eggerthii (Prokaryotes > Bacteria > Bacteroidota > Bacteroides)
Projected from a reference pathway through KEGG orthologs, so not all of it need apply to this organism.

[Genes]
- INE88_01001: Alpha-L-fucosidase [K01206; EC 3.2.1.51]
- INE88_01100: Alpha-L-fucosidase [K01206; EC 3.2.1.51]
- INE88_02132: Alpha-L-fucosidase [K01206; EC 3.2.1.51]
- INE88_03339: Alpha-L-fucosidase [K01206; EC 3.2.1.51]
- chb (INE88_00897): Chitobiase [K12373; EC 3.2.1.52]
- INE88_01454: Glycosyl hydrolase family 20, catalytic domain [K12373; EC 3.2.1.52]

Name of this pathway: Lysosome - Bacteroides eggerthii
KEGG pathway beg04142
Class: Cellular Processes > Transport and catabolism
